A KEGG organism pathway
Organism: Comamonas squillarum (Prokaryotes > Bacteria > Betaproteobacteria > Comamonas)
Derived from the reference map by orthology, which does not show that the pathway is active here.
Only part of this genome's gene assignments is listed here.

Reactions:
* Acetyl-CoA <=> Acetoacetyl-CoA. 2 Acetyl-CoA <=> CoA + Acetoacetyl-CoA (R00238, EC 2.3.1.9). Catalysed by acetyl-CoA C-acetyltransferase: N4T19_02200.
* (S)-3-Hydroxy-3-methylglutaryl-CoA => Acetoacetate + Acetyl-CoA. (S)-3-Hydroxy-3-methylglutaryl-CoA <=> Acetyl-CoA + Acetoacetate (R01360, EC 4.1.3.4). Catalysed by hydroxymethylglutaryl-CoA lyase: N4T19_12630.
* 4-Aminobutanoate <=> Succinate semialdehyde. 4-Aminobutanoate + Pyruvate <=> Succinate semialdehyde + L-Alanine (R10178, EC 2.6.1.96). Catalysed by 4-aminobutyrate---pyruvate transaminase: N4T19_02415.
* Succinate <=> Fumarate. Quinone + Succinate <=> Hydroquinone + Fumarate (R02164, EC 1.3.5.1). Catalysed by succinate dehydrogenase flavoprotein subunit: sdhA (N4T19_00225); succinate dehydrogenase cytochrome b subunit: sdhC (N4T19_00235); succinate dehydrogenase membrane anchor subunit: sdhD (N4T19_00230).
* Pyruvate => (S)-2-Acetolactate. (S)-2-Acetolactate + CO2 <=> 2 Pyruvate (R00226, EC 2.2.1.6). Catalysed by acetolactate synthase I/II/III large subunit: N4T19_00810; acetolactate synthase I/III small subunit: ilvN (N4T19_00815).
* (S)-3-Hydroxybutanoyl-CoA <=> Acetoacetyl-CoA. (S)-3-Hydroxybutanoyl-CoA + NAD+ <=> Acetoacetyl-CoA + NADH + H+ (R01975, EC 1.1.1.35). Catalysed by 3-hydroxyacyl-CoA dehydrogenase: N4T19_11110.
* Poly-beta-hydroxybutyrate <=> (R)-3-((R)-3-Hydroxybutanoyloxy)butanoate. Poly-beta-hydroxybutyrate + H2O <=> Poly[(R)-3-hydroxybutanoate]x + (R)-3-((R)-3-Hydroxybutanoyloxy)butanoate (R05118, EC 3.1.1.75). Catalysed by poly(3-hydroxybutyrate) depolymerase: phaZ (N4T19_03845).
* 4-Hydroxybutanoic acid <=> Succinate semialdehyde. 4-Hydroxybutanoic acid + NAD+ <=> Succinate semialdehyde + NADH + H+ (R01644, EC 1.1.1.61). Catalysed by 4-hydroxybutyrate dehydrogenase: N4T19_01240.

Name of this pathway: Butanoate metabolism - Comamonas squillarum
KEGG pathway csqu00650
Class: Metabolism > Carbohydrate metabolism
